Organism: Roseovarius faecimaris. Proteins placed by automatic annotation (unreviewed entries).

Sub-pathway: heme A from heme O
Step 1 of 1: heme a synthase (EC 1.17.99.9). Genes: ctaA (EI983_09670, A0A6I6IN42)
  Fe(II)-heme o + 2 A + H2O = Fe(II)-heme a + 2 AH2 [RHEA:63388]

Pathway: heme A biosynthesis (porphyrin-containing compound metabolism) in Roseovarius faecimaris.
